Pathway: Caprolactam degradation - Novilysobacter avium
KEGG pathway lavi00930
Organism: Novilysobacter avium (Prokaryotes > Bacteria > other Gammaproteobacteria > Novilysobacter)
Projected from a reference pathway through KEGG orthologs, so not all of it need apply to this organism.
Class: Metabolism > Xenobiotics biodegradation and metabolism

Reactions:
- 5-Carboxy-2-pentenoyl-CoA => (3S)-3-Hydroxyadipyl-CoA. 5-Carboxy-2-pentenoyl-CoA + H2O <=> (3S)-3-Hydroxyadipyl-CoA (R06942, EC 4.2.1.17). Catalysed by 3-hydroxyacyl-CoA dehydrogenase / enoyl-CoA hydratase / 3-hydroxybutyryl-CoA epimerase: INQ42_09125.
- (3S)-3-Hydroxyadipyl-CoA => 3-Oxoadipyl-CoA. (3S)-3-Hydroxyadipyl-CoA + NAD+ <=> 3-Oxoadipyl-CoA + NADH + H+ (R06941, EC 1.1.1.35). Catalysed by 3-hydroxyacyl-CoA dehydrogenase / enoyl-CoA hydratase / 3-hydroxybutyryl-CoA epimerase: INQ42_09125.
